# DNA damage response > nonhomologous end-joining (NHEJ) repair

Organism: Triticum aestivum
Source: MapMan bin assignment (PLAZA 5.0)

DNA damage response > nonhomologous end-joining (NHEJ) repair > Ku70-Ku80 helicase complex (6):
- LOC123119433 (ATP-dependent DNA helicase 2 subunit KU70)
- LOC123102253 (ATP-dependent DNA helicase 2 subunit KU70)
- LOC123114443 (ATP-dependent DNA helicase 2 subunit KU80)
- TraesCS5D03G1211400
- LOC101290622 (ATP-dependent DNA helicase 2 subunit KU80)
- LOC101290621 (ATP-dependent DNA helicase 2 subunit KU70)

DNA damage response > nonhomologous end-joining (NHEJ) repair > KU-helicase-associated DNA exonuclease (WEX) (3):
- LOC123043086 (Werner Syndrome-like exonuclease)
- LOC123186947 (Werner Syndrome-like exonuclease)
- LOC123050979 (Werner Syndrome-like exonuclease)

DNA damage response > nonhomologous end-joining (NHEJ) repair > LIG4-XRCC4 ligase complex (6):
- LOC123122774 (DNA repair protein XRCC4)
- LOC123190257 (putative DNA ligase 4)
- LOC123113259 (DNA repair protein XRCC4)
- LOC123046521 (putative DNA ligase 4)
- TraesCS5A03G0911700
- LOC123054378 (putative DNA ligase 4)

DNA damage response > nonhomologous end-joining (NHEJ) repair > protein ADP-ribosyltransferase (PARP3) (3):
LOC123062066, LOC123095873, LOC123182574

DNA damage response > nonhomologous end-joining (NHEJ) repair > DNA ligase (LIG6) (3):
LOC123061853 LOC123078954 LOC123067559

Identifier: 14.4
Parent bin: DNA damage response
Child terms with annotated genes: DNA damage response > nonhomologous end-joining (NHEJ) repair > Ku70-Ku80 helicase complex (6); DNA damage response > nonhomologous end-joining (NHEJ) repair > KU-helicase-associated DNA exonuclease (WEX) (3); DNA damage response > nonhomologous end-joining (NHEJ) repair > LIG4-XRCC4 ligase complex (6); DNA damage response > nonhomologous end-joining (NHEJ) repair > protein ADP-ribosyltransferase (PARP3) (3); DNA damage response > nonhomologous end-joining (NHEJ) repair > DNA ligase (LIG6) (3)
